One subsystem of EMBL GEMs Desulfovibrio zosterae DSM 11974, a genome-scale metabolic model of Desulfovibrio zosterae DSM 11974: 93 reactions and 63 genes.
The model file names no subsystems; reactions are grouped by the subsystem or pathway that their identifiers have in BiGG, VMH, KEGG or MetaCyc, so a group may be only a fragment of its pathway.

- AMP + ATP <=> 2 ADP in the cytosol. Adenylate kinase (EC 2.7.4.3), encoded by WP_027722726.1.
- AMP + GTP <=> ADP + GDP in the cytosol. Adentylate kinase (GTP) (EC 2.7.4.4), encoded by WP_027722726.1.
- ATP => CAMP + Diphosphate in the cytosol. Adenylate cyclase (EC 4.6.1.1), encoded by WP_027722930.1 or WP_027723207.1 or WP_084146792.1 or WP_084146895.1 or (WP_051249545.1 and WP_084146825.1).
- CAMP + H2O => AMP + H+ in the cytosol. 3',5'-cyclic-nucleotide phosphodiesterase (EC 3.1.4.53), encoded by WP_027722015.1 or WP_051249556.1.
- 2 ATP + H+ => P1,P4-Bis(5'-adenosyl) tetraphosphate + Diphosphate in the cytosol. Ap4A synthetase (EC 2.7.7), encoded by WP_035076276.1.
- P1,P4-Bis(5'-adenosyl) tetraphosphate + H2O => 2 ADP + 2 H+ in the cytosol. Ap4A hydrolase (EC 3.6.1.41), encoded by WP_027720677.1.
- ATP + H+ + H2O => ITP + Ammonium in the cytosol. ATP amine hydrolysis (spontaneous) (EC 3.5.4.18), spontaneous (no gene).
- AMP + ITP <=> ADP + IDP in the cytosol. Adentylate kinase (ITP), encoded by WP_027722726.1.
- H2O + ITP => H+ + IDP + Phosphate in the cytosol. Nucleoside-triphosphatase (ITP) (EC 3.6.1.5), encoded by WP_027722906.1 or WP_027723255.1.
- H2O + ITP => H+ + IMP + Diphosphate in the cytosol. Nucleoside triphosphate pyrophosphorylase (itp) (EC 3.6.1.8), encoded by WP_027720825.1 or WP_027720940.1.
- H2O + IMP => Inosine + Phosphate in the cytosol. 5'-nucleotidase (IMP) (EC 3.1.3.5), encoded by WP_027722923.1 or WP_027722937.1.
- Inosine + Phosphate <=> Hypoxanthine + Alpha-D-Ribose 1-phosphate in the cytosol. Purine-nucleoside phosphorylase (Inosine) (EC 2.4.2.15), encoded by WP_027720890.1.
- H2O + Hypoxanthine + NAD+ => H+ + NADH + Xanthine in the cytosol. Hypoxanthine dehydrogenase (EC 1.17.1.4), encoded by WP_027720358.1 or WP_027720359.1.
- Phosphate + Xanthosine <=> Alpha-D-Ribose 1-phosphate + Xanthine in the cytosol. Purine-nucleoside phosphorylase (Xanthosine) (EC 2.4.2.1), encoded by WP_027720890.1.
- Adenosine + Phosphate <=> Adenine + Alpha-D-Ribose 1-phosphate in the cytosol. Purine-nucleoside phosphorylase (Adenosine) (EC 2.4.2.1), encoded by WP_027720197.1 or WP_027720890.1.
- Adenine + 5-Phospho-alpha-D-ribose 1-diphosphate => AMP + Diphosphate in the cytosol. Adenine phosphoribosyltransferase (EC 2.4.2.8), encoded by WP_027720745.1 or WP_027722415.1.
- Deoxyadenosine + Phosphate <=> 2-Deoxy-D-ribose 1-phosphate + Adenine in the cytosol. Purine-nucleoside phosphorylase (Deoxyadenosine) (EC 2.4.2.1), encoded by WP_027720890.1.
- Deoxyuridine + Phosphate <=> 2-Deoxy-D-ribose 1-phosphate + Uracil in the cytosol. Deoxyuridine phosphorylase (EC 2.4.2.4), encoded by WP_027720890.1.
- Deoxyguanosine + Phosphate <=> 2-Deoxy-D-ribose 1-phosphate + Guanine in the cytosol. Purine-nucleoside phosphorylase (Deoxyguanosine) (EC 2.4.2.4), encoded by WP_027720890.1.
- Deoxyinosine + Phosphate <=> 2-Deoxy-D-ribose 1-phosphate + Hypoxanthine in the cytosol. Purine-nucleoside phosphorylase (Deoxyinosine) (EC 2.4.2.4), encoded by WP_027720890.1.
- Phosphate + Thymidine <=> 2-Deoxy-D-ribose 1-phosphate + Thymine in the cytosol. Thymidine phosphorylase (EC 2.4.2.4), no gene assigned.
- Hypoxanthine + 5-Phospho-alpha-D-ribose 1-diphosphate => IMP + Diphosphate in the cytosol. Hypoxanthine phosphoribosyltransferase (Hypoxanthine) (EC 2.4.2.8), encoded by WP_027720745.1 or WP_027722480.1.
- Guanine + 5-Phospho-alpha-D-ribose 1-diphosphate => GMP + Diphosphate in the cytosol. Guanine phosphoribosyltransferase (EC 2.4.2.8), encoded by WP_027720745.1 or WP_027722415.1 or WP_027722480.1.
- ATP + GMP <=> ADP + GDP in the cytosol. Guanylate kinase (GMP:ATP) (EC 2.7.4.8), encoded by WP_027721016.1.
- GMP + H2O => Guanosine + Phosphate in the cytosol. 5'-nucleotidase (GMP) (EC 3.1.3.5), encoded by WP_027722923.1 or WP_027722937.1.
- Guanosine + Phosphate <=> Guanine + Alpha-D-Ribose 1-phosphate in the cytosol. Purine-nucleoside phosphorylase (Guanosine) (EC 2.4.2.15), encoded by WP_027720890.1.
- Phosphate + Uridine <=> Alpha-D-Ribose 1-phosphate + Uracil in the cytosol. Pyrimidine-nucleoside phosphorylase (uracil) (EC 2.4.2.3), no gene assigned.
- 5,6-dihydrouracil + NAD+ <=> H+ + NADH + Uracil in the cytosol. Dihydrouracil dehydrogenase (NAD) (EC 1.3.1.1), encoded by WP_027723375.1 and WP_051249615.1.
- 5-Phospho-alpha-D-ribose 1-diphosphate + Uracil => Diphosphate + UMP in the cytosol. Uracil phosphoribosyltransferase (EC 2.4.2.9), encoded by WP_027722222.1 or WP_027723144.1.
- H2O + UMP => Phosphate + Uridine in the cytosol. 5'-nucleotidase (UMP) (EC 3.1.3.5), encoded by WP_027722923.1 or WP_027722937.1.
- ATP + UMP <=> ADP + UDP in the cytosol. UMP kinase (EC 2.7.4.4), encoded by WP_027720530.1 or WP_027721382.1 or WP_027721701.1.
- H2O + NAD+ + Xanthine => H+ + NADH + Urate in the cytosol. Xanthine dehydrogenase (EC 1.17.1.4), encoded by WP_027720358.1 or WP_027720359.1.
- 5-Phospho-alpha-D-ribose 1-diphosphate + Xanthine => Diphosphate + Xanthosine 5'-phosphate in the cytosol. Xanthine phosphoribosyltransferase (EC 2.4.2.8), encoded by WP_027720745.1 or WP_027722480.1.
- H2O + Xanthosine 5'-phosphate => Phosphate + Xanthosine in the cytosol. 5'-nucleotidase (XMP) (EC 3.1.3.5), encoded by WP_027722923.1 or WP_027722937.1.
- Cytosine + H+ + H2O => Ammonium + Uracil in the cytosol. Cytosine deaminase (EC 3.5.4.1), encoded by WP_027723279.1 or WP_051249716.1.
- ATP + CMP <=> ADP + CDP in the cytosol. Cytidylate kinase (CMP) (EC 2.7.4.25), encoded by WP_027720530.1.
- ATP + CDP <=> ADP + CTP in the cytosol. Nucleoside-diphosphate kinase (ATP:CDP) (EC 2.7.4.6), encoded by WP_027722425.1.
- CTP + H2O => CDP + H+ + Phosphate in the cytosol. Nucleoside-triphosphatase (CTP) (EC 3.6.1.5), encoded by WP_027722906.1 or WP_027723255.1.
- CDP + H+ + Phosphoenolpyruvate => CTP + Pyruvate in the cytosol. Pyruvate kinase(4) (EC 2.7.1.40), encoded by WP_027722372.1.
- CTP + H2O => CMP + H+ + Diphosphate in the cytosol. Nucleoside triphosphate pyrophosphorylase (ctp) (EC 3.6.1.8), encoded by WP_027720940.1 or WP_084146958.1.
- CTP + Reduced thioredoxin => DCTP + H2O + Oxidized thioredoxin in the cytosol. Ribonucleoside triphosphate reductase  CTP (EC 1.17.4.2), encoded by WP_027721632.1 or WP_027722874.1.
- DCTP + H+ + H2O => DUTP + Ammonium in the cytosol. DCTP deaminase (EC 3.5.4.13), encoded by WP_084146846.1.
- DUTP + H2O => DUMP + H+ + Diphosphate in the cytosol. DUTP diphosphatase (EC 3.6.1.23), encoded by WP_027722436.1.
- DUMP + H2O => Deoxyuridine + Phosphate in the cytosol. 5'-nucleotidase (dUMP) (EC 3.1.3.89), encoded by WP_027722923.1 or WP_027722937.1.
- DUMP + 5,10-Methylenetetrahydrofolate => 7,8-Dihydrofolate + DTMP in the cytosol. Thymidylate synthase (EC 2.1.1.45), encoded by WP_027723441.1 or WP_051249575.1.
- ATP + DTMP <=> ADP + DTDP in the cytosol. DTMP kinase (EC 2.7.4.9), encoded by WP_027722921.1 or WP_051249576.1.
- ATP + DTDP <=> ADP + DTTP in the cytosol. Nucleoside-diphosphate kinase (ATP:dTDP) (EC 2.7.4.6), encoded by WP_027722425.1.
- DTTP + H2O => DTMP + H+ + Diphosphate in the cytosol. Nucleoside triphosphate pyrophosphorylase (dttp) (EC 3.6.1.19), encoded by WP_027720940.1.
- DTMP + H2O => Phosphate + Thymidine in the cytosol. 5'-nucleotidase (dTMP) (EC 3.1.3.89), encoded by WP_027722923.1 or WP_027722937.1.
- ATP + Thymidine => ADP + DTMP + H+ in the cytosol. Thymidine kinase (ATP:thymidine) (EC 2.7.1.21), no gene assigned.
- ATP + DUMP <=> ADP + DUDP in the cytosol. Uridylate kinase (dUMP) (EC 2.7.4.9), encoded by WP_027721701.1 or WP_051249576.1.
- ATP + DUDP <=> ADP + DUTP in the cytosol. Nucleoside-diphosphate kinase (ATP:dUDP) (EC 2.7.4.6), encoded by WP_027722425.1.
- ATP + DCDP <=> ADP + DCTP in the cytosol. Nucleoside-diphosphate kinase (ATP:dCDP) (EC 2.7.4.6), encoded by WP_027722425.1.
- DCTP + H2O => DCMP + H+ + Diphosphate in the cytosol. Nucleoside triphosphate pyrophosphorylase (dctp) (EC 3.6.1.65), encoded by WP_027720940.1 or WP_084146958.1.
- ATP + DCMP <=> ADP + DCDP in the cytosol. Cytidylate kinase (dCMP) (EC 2.7.4.25), encoded by WP_027720530.1.
- DCMP + H2O => Deoxycytidine + Phosphate in the cytosol. 5'-nucleotidase (dCMP) (EC 3.1.3.89), encoded by WP_027722923.1 or WP_027722937.1.
- CDP + Reduced thioredoxin => DCDP + H2O + Oxidized thioredoxin in the cytosol. Ribonucleoside-diphosphate reductase (CDP) (EC 1.17.4.1), encoded by WP_027720743.1 or WP_027721717.1 or WP_027722744.1.
- 2 GTP => 2 Diphosphate + Cyclic diguanosine monophosphate in the cytosol. Diguanylate cyclase, encoded by WP_027720702.1 or WP_027721308.1 or WP_027721409.1 or WP_027721649.1 or WP_027722015.1 or WP_027722244.1 or WP_027722254.1 or WP_027722284.1 or WP_027722366.1 or WP_027722427.1 or WP_027723125.1 or WP_084147047.1.
- GTP + H+ + H2O => Ammonium + XTP in the cytosol. GTP amine hydrolysis (spontaneous), spontaneous (no gene).
- H2O + XTP => H+ + Diphosphate + Xanthosine 5'-phosphate in the cytosol. Nucleoside triphosphate pyrophosphorylase (xtp) (EC 3.6.1.66), encoded by WP_027720825.1.
- GTP => 3',5'-Cyclic GMP + Diphosphate in the cytosol. Guanylate cyclase (EC 4.6.1.2), encoded by WP_027722930.1 or WP_084146792.1.
- 3',5'-Cyclic GMP + H2O => GMP + H+ in the cytosol. 3',5'-cyclic-nucleotide phosphodiesterase (EC 3.1.4.35), encoded by WP_051249556.1.
- H2O + 5-Phosphoguanylyl(3->5)guanosine => 2 GMP + H+ in the cytosol. Linear diguanylate phosphodiesterase, no gene assigned.
- ATP + GDP <=> ADP + GTP in the cytosol. Nucleoside-diphosphate kinase (ATP:GDP) (EC 2.7.4.6), encoded by WP_027722425.1.
- ATP + UDP <=> ADP + UTP in the cytosol. Nucleoside-diphosphate kinase (ATP:UDP) (EC 2.7.4.6), encoded by WP_027722425.1.
- H2O + UTP => H+ + Diphosphate + UMP in the cytosol. Nucleoside triphosphate pyrophosphorylase (utp) (EC 3.6.1.8), encoded by WP_027720940.1.
- Reduced thioredoxin + UTP => DUTP + H2O + Oxidized thioredoxin in the cytosol. Ribonucleoside triphosphate reductase  UTP (EC 1.17.4.2), encoded by WP_027721632.1 or WP_027722874.1.
- ATP + H+ + Nicotinate D-ribonucleotide <=> Deamino-NAD+ + Diphosphate in the cytosol. Nicotinate-nucleotide adenylyltransferase (EC 2.7.7.18), encoded by WP_027722293.1.
- CMP + H2O => Cytidine + Phosphate in the cytosol. 5'-nucleotidase (CMP) (EC 3.1.3.91), encoded by WP_027722923.1 or WP_027722937.1.
- AMP + H2O => Adenosine + Phosphate in the cytosol. 5'-nucleotidase (AMP) (EC 3.1.3.5), encoded by WP_027722923.1 or WP_027722937.1.
- Adenosine + ATP => ADP + AMP + H+ in the cytosol. Adenosine kinase (EC 2.7.1.74), encoded by WP_027722398.1 or WP_027722726.1.
- GTP + H2O => GDP + H+ + Phosphate in the cytosol. Nucleoside-triphosphatase (GTP) (EC 3.6.5.6), encoded by WP_027722906.1 or WP_027723255.1.
- GTP + H2O => GMP + H+ + Diphosphate in the cytosol. Nucleoside triphosphate pyrophosphorylase (gtp) (EC 3.6.1.8), encoded by WP_027720940.1.
- ATP + H2O => AMP + H+ + Diphosphate in the cytosol. Nucleoside triphosphate pyrophosphorylase (atp) (EC 3.6.1.8), encoded by WP_027720940.1.
- H+ + Phosphoenolpyruvate + UDP => Pyruvate + UTP in the cytosol. Pyruvate kinase(2) (EC 2.7.1.40), encoded by WP_027722372.1.
- GDP + H+ + Phosphoenolpyruvate => GTP + Pyruvate in the cytosol. Pyruvate kinase(3) (EC 2.7.1.40), encoded by WP_027722372.1.
- ADP + Reduced thioredoxin => DADP + H2O + Oxidized thioredoxin in the cytosol. Ribonucleoside-diphosphate reductase (ADP) (EC 1.17.4.1), encoded by WP_027720743.1 or WP_027721717.1 or WP_027722744.1.
- ATP + DAMP <=> ADP + DADP in the cytosol. Deoxyadenylate kinase (EC 2.7.4.3), encoded by WP_027722726.1 or WP_027722823.1.
- ATP + DADP <=> ADP + DATP in the cytosol. Nucleoside-diphosphate kinase (ATP:dADP) (EC 2.7.4.6), encoded by WP_027722425.1.
- DATP + H+ + H2O => DITP + Ammonium in the cytosol. DATP amine hydrolysis (spontaneous), spontaneous (no gene).
- DITP + H2O => DIMP + H+ + Diphosphate in the cytosol. Nucleoside triphosphate pyrophosphorylase (ditp) (EC 3.6.1.66), encoded by WP_027720825.1 or WP_027720940.1.
- DIMP + H2O => Deoxyinosine + Phosphate in the cytosol. 5'-nucleotidase (dIMP), no gene assigned.
- DATP + H2O => DAMP + H+ + Diphosphate in the cytosol. Nucleoside triphosphate pyrophosphorylase (datp) (EC 3.6.1.19), encoded by WP_027720940.1.
- DAMP + H2O => Deoxyadenosine + Phosphate in the cytosol. 5'-nucleotidase (dAMP) (EC 3.1.3.89), encoded by WP_027722923.1 or WP_027722937.1.
- GDP + Reduced thioredoxin => DGDP + H2O + Oxidized thioredoxin in the cytosol. Ribonucleoside-diphosphate reductase (GDP) (EC 1.17.4.1), encoded by WP_027720743.1 or WP_027721717.1 or WP_027722744.1.
- ATP + DGMP <=> ADP + DGDP in the cytosol. Deoxyguanylate kinase (dGMP:ATP) (EC 2.7.4.8), encoded by WP_027721016.1.
- ATP + DGDP <=> ADP + DGTP in the cytosol. Nucleoside-diphosphate kinase (ATP:dGDP) (EC 2.7.4.6), encoded by WP_027722425.1.
- DGTP + H2O => DGMP + H+ + Diphosphate in the cytosol. Nucleoside triphosphate pyrophosphorylase (dgtp) (EC 3.6.1.19), encoded by WP_027720940.1.
- DGMP + H2O => Deoxyguanosine + Phosphate in the cytosol. 5'-nucleotidase (dGMP) (EC 3.1.3.89), encoded by WP_027722923.1 or WP_027722937.1.
- DGTP + H2O => Deoxyguanosine + Inorganic triphosphate in the cytosol. Nucleoside triphosphate tripolyhydrolase (EC 3.1.5.1), encoded by WP_027722477.1.
- Reduced thioredoxin + UDP => DUDP + H2O + Oxidized thioredoxin in the cytosol. Ribonucleoside-diphosphate reductase (UDP) (EC 1.17.4.1), encoded by WP_027720743.1 or WP_027721717.1 or WP_027722744.1.
- ATP + Reduced thioredoxin => DATP + H2O + Oxidized thioredoxin in the cytosol. Ribonucleoside triphosphate reductase  ATP (EC 1.17.4.2), encoded by WP_027721632.1 or WP_027722874.1.
- GTP + Reduced thioredoxin => DGTP + H2O + Oxidized thioredoxin in the cytosol. Ribonucleoside triphosphate reductase  GTP (EC 1.17.4.2), encoded by WP_027721632.1 or WP_027722874.1.

Subsystem: Nucleotide Salvage Pathway